Organism: Pelobacter propionicus DSM 2379, genome GCF_000015045.1 (Thermodesulfobacteriota); 9 of 11 orthologous groups of one pathway present.

- PrsA, Phosphoribosylpyrophosphate synthetase (COG0462; EC 2.7.6.1): PPRO_RS03640 (WP_011734685.1, 314 aa)
  D-ribose 5-phosphate + ATP = 5-phospho-alpha-D-ribose 1-diphosphate + AMP + H(+)
- HisG, ATP phosphoribosyltransferase (COG0040; EC 2.4.2.17): PPRO_RS14615 (WP_011736778.1, 291 aa), PPRO_RS15100 (WP_011736876.1, 212 aa)
  1-(5-phospho-beta-D-ribosyl)-ATP + diphosphate = 5-phospho-alpha-D-ribose 1-diphosphate + ATP
- HisI2, Phosphoribosyl-ATP pyrophosphohydrolase (COG0140; EC 3.6.1.31): PPRO_RS15165 (WP_011736885.1, 108 aa)
  1-(5-phospho-beta-D-ribosyl)-ATP + H2O = 1-(5-phospho-beta-D-ribosyl)-5'-AMP + diphosphate + H(+)
- HisA, Phosphoribosylformimino-5-aminoimidazole carboxamide ribonucleotide (ProFAR) isomerase (COG0106; EC 5.3.1.16): PPRO_RS15175 (WP_011736887.1, 245 aa)
  1-(5-phospho-beta-D-ribosyl)-5-[(5-phospho-beta-D-ribosylamino)methylideneamino]imidazole-4-carboxamide = 5-[(5-phospho-1-deoxy-D-ribulos-1-ylimino)methylamino]-1-(5-phospho-beta-D-ribosyl)imidazole-4-carboxamide
- HisF, Imidazole glycerol-phosphate, synthase subunit (COG0107; EC 4.3.2.10): PPRO_RS15170 (WP_011736886.1, 253 aa)
  5-[(5-phospho-1-deoxy-D-ribulos-1-ylimino)methylamino]-1-(5-phospho-beta-D-ribosyl)imidazole-4-carboxamide + L-glutamine = D-erythro-1-(imidazol-4-yl)glycerol 3-phosphate + 5-amino-1-(5-phospho-beta-D-ribosyl)imidazole-4-carboxamide + L-glutamate + H(+)
- HisH, Imidazole glycerol-phosphate synthase, glutamine amidotransferase subunit (COG0118; EC 4.3.2.10): PPRO_RS15180 (WP_011736888.1, 207 aa)
  5-[(5-phospho-1-deoxy-D-ribulos-1-ylimino)methylamino]-1-(5-phospho-beta-D-ribosyl)imidazole-4-carboxamide + L-glutamine = D-erythro-1-(imidazol-4-yl)glycerol 3-phosphate + 5-amino-1-(5-phospho-beta-D-ribosyl)imidazole-4-carboxamide + L-glutamate + H(+)
- HisB2, Imidazole glycerol-phosphate dehydratase (COG0131; EC 4.2.1.19): PPRO_RS15085 (WP_011736873.1, 195 aa)
  D-erythro-1-(imidazol-4-yl)glycerol 3-phosphate = 3-(imidazol-4-yl)-2-oxopropyl phosphate + H2O
- HisB1/GmhB, Histidinol phosphatase, HAD superfamily (COG0241; EC 3.1.3.15): PPRO_RS12590 (WP_011736408.1, 186 aa)
  L-histidinol phosphate + H2O = L-histidinol + phosphate
- HisD, Histidinol dehydrogenase (COG0141; EC 1.1.1.23): PPRO_RS15095 (WP_011736875.1, 430 aa)
  L-histidinol + 2 NAD(+) + H2O = L-histidine + 2 NADH + 3 H(+)
Not found in this genome: HisI1 (COG0139), HIS2 (COG1387)

Pathway or system: Histidine biosynthesis.
